Organism: Punica granatum
Source: MapMan bin assignment (PLAZA 5.0)

Genes assigned to this bin (1):
- PGR042G3143

MapMan bin: Multi-process regulation > Programmed Cell Death (PCD) system > PCD regulatory protein (NSL1)
Identifier: 27.2.12
Parent bin: Multi-process regulation > Programmed Cell Death (PCD) system
